Organism: Pelomicrobium methylotrophicum. Proteins placed by automatic annotation (unreviewed entries).

Other members. Genes: FR698_08255 (A0A5C7EI66), FR698_11250 (A0A5C7EW34)

Pathway: acetoin degradation (ketone degradation) in Pelomicrobium methylotrophicum.
